One subsystem of AGORA2 Odoribacter laneus YIT 12061, a genome-scale metabolic model of Odoribacter laneus YIT 12061, version 2.01: 10 reactions and 11 genes.
Reactions are grouped by the subsystem they have in other AGORA2 strains.

reaction | equation | compartment | EC | gene rule | PMID
Erythrose 4-phosphate dehydrogenase | D-Erythrose 4-phosphate + H2O + NAD+ <-> 4-Phospho-D-erythronate + 2 H+ + NADH | cytoplasm | 1.2.1.72 | 742817.3.216.peg | -
Erythronate 4-phosphate (4per) dehydrogenase | 4-Phospho-D-erythronate + NAD+ <-> H+ + NADH + 2-Oxo-3-hydroxy-4-phosphobutanoate | cytoplasm | 1.1.1.290 | 742817.3.1945_4.peg or 742817.3.3115_4.peg or 742817.3.3221_4.peg | -
O-Phospho-4-hydroxy-L-threonine:2-oxoglutarate aminotransferase | L-glutamate + 2-Oxo-3-hydroxy-4-phosphobutanoate <-> 2-Oxoglutarate + O-Phospho-4-hydroxy-L-threonine | cytoplasm | 2.6.1.52 | 742817.3.1946.peg | -
4-Hydroxy-L-threonine synthase | H2O + O-Phospho-4-hydroxy-L-threonine -> 4-Hydroxy-L-threonine + phosphate | cytoplasm | 4.2.3.1 | g.27487.CDS.1941 | -
NAD-dependent threonine 4-phosphate dehydrogenase | NAD+ + O-Phospho-4-hydroxy-L-threonine <-> 2-Amino-3-oxo-4-phosphonooxybutyrate + H+ + NADH | cytoplasm | 1.1.1.262 | 742817.3.259_6.peg | -
4-hydroxythreonine-4-phosphate dehydrogenase | 2-Amino-3-oxo-4-phosphonooxybutyrate + H+ -> 3-Amino-2-oxopropyl phosphate + CO2 | cytoplasm | 1.1.1.262 | g.27487.CDS.134 | -
Pyridoxine biosynthesis glutamine amidotransferase | Glyceraldehyde 3-phosphate + L-glutamine + D-ribulose 5-phosphate(2-) -> L-glutamate + 3 H2O + H+ + phosphate + Pyridoxal 5-phosphate | cytoplasm | 2.4.2.- | 742817.3.peg.1798 | -
Pyridoxamine Kinase | ATP + Pyridoxamine -> ADP + H+ + Pyridoxamine 5-phosphate | cytoplasm | 2.7.1.35 | g.27487.CDS.2378 | -
Pyridoxal Kinase | ATP + Pyridoxal -> ADP + H+ + Pyridoxal 5-phosphate | cytoplasm | 2.7.1.35 | 742817.3.2203_11.peg | -
Pyridoxine Kinase | ATP + Pyridoxine -> ADP + H+ + Pyridoxine 5-phosphate | cytoplasm | 2.7.1.35 | g.27487.CDS.2378 | -

Subsystem: Vitamin B6 metabolism